One subsystem of Paraburkholderia_fungorum_MAG_07__testmultiplegenomes_RAST_fbamodel_SEED_model (TheMEMOLab/SalmonMicrobialGenomeAtlas_SMGA), a genome-scale metabolic model of Paraburkholderia fungorum: 3 reactions and 3 genes.
The model file names no subsystems; reactions are grouped by the subsystem or pathway that their identifiers have in BiGG, VMH, KEGG or MetaCyc, so a group may be only a fragment of its pathway.

1. UDP-N-acetylmuramate:L-alanine ligase (ADP-forming), EC 6.3.2.8
   ATP + L-Alanine + UDP-MurNAc => ADP + Phosphate + H+ + UDP-N-acetylmuramoyl-L-alanine  (cytosol_0)
   Genes: Paraburkholderia_fungorum_MAG_07__testmultiplegenomes.RAST.CDS.6223

2. UDP-N-acetylmuramoyl-L-alanine:D-glutamate ligase(ADP-forming), EC 6.3.2.9
   ATP + D-Glutamate + UDP-N-acetylmuramoyl-L-alanine => ADP + Phosphate + H+ + UDP-N-acetylmuramoyl-L-alanyl-D-glutamate  (cytosol_0)
   Genes: Paraburkholderia_fungorum_MAG_07__testmultiplegenomes.RAST.CDS.6220

3. glutamate racemase, EC 5.1.1.3
   L-Glutamate <=> D-Glutamate  (cytosol_0)
   Genes: Paraburkholderia_fungorum_MAG_07__testmultiplegenomes.RAST.CDS.788

Subsystem: D-Glutamine and D-glutamate metabolism